Pentose phosphate pathway in Clostridium autoethanogenum DSM 10061
Subsystem of EMBL GEMs Clostridium autoethanogenum DSM 10061, a genome-scale metabolic model of Clostridium autoethanogenum DSM 10061. It holds 10 reactions and 15 genes.
The model file names no subsystems; reactions are grouped by the subsystem or pathway that their identifiers have in BiGG, VMH, KEGG or MetaCyc, so a group may be only a fragment of its pathway.

- 6-Phospho-D-gluconate -> 2-Dehydro-3-deoxy-D-gluconate 6-phosphate + H2O in the cytosol. 6-phosphogluconate dehydratase (EC 4.2.1.12), encoded by WP_013239510.1.
- 2-Dehydro-3-deoxy-D-gluconate 6-phosphate -> Glyceraldehyde 3-phosphate + Pyruvate in the cytosol. 2-dehydro-3-deoxy-phosphogluconate aldolase (EC 4.1.2.55), encoded by WP_023163072.1 or WP_023163155.1.
- Glyceraldehyde 3-phosphate + Sedoheptulose 7-phosphate <-> D-Erythrose 4-phosphate + D-Fructose 6-phosphate in the cytosol. Transaldolase (EC 2.2.1.2), encoded by WP_013239244.1 or WP_013240561.1.
- Sedoheptulose 1,7-bisphosphate <-> Dihydroxyacetone phosphate + D-Erythrose 4-phosphate in the cytosol. Sedoheptulose 1,7-bisphosphate D-glyceraldehyde-3-phosphate-lyase (EC 4.1.2.13), encoded by WP_023162509.1.
- D-Erythrose 4-phosphate + D-Xylulose 5-phosphate <-> D-Fructose 6-phosphate + Glyceraldehyde 3-phosphate in the cytosol. Transketolase (EC 2.2.1.1), encoded by (WP_013236989.1 and WP_023162599.1) or (WP_013239230.1 and WP_013239231.1).
- Alpha-D-Ribose 5-phosphate + D-Xylulose 5-phosphate <-> Glyceraldehyde 3-phosphate + Sedoheptulose 7-phosphate in the cytosol. Transketolase (EC 2.2.1.1), encoded by (WP_013236989.1 and WP_023162599.1) or (WP_013239230.1 and WP_013239231.1).
- ATP + Sedoheptulose 7-phosphate -> ADP + H+ + Sedoheptulose 1,7-bisphosphate in the cytosol. Phosphofructokinase (s7p) (EC 2.7.1.11), encoded by WP_013237007.1 or WP_013239227.1.
- 6-Phospho-D-gluconate + NADP+ -> CO2 + NADPH + D-Ribulose 5-phosphate in the cytosol. Phosphogluconate dehydrogenase (EC 1.1.1.44), encoded by WP_023163071.1.
- D-Ribulose 5-phosphate <-> D-Xylulose 5-phosphate in the cytosol. Ribulose 5-phosphate 3-epimerase (EC 5.1.3.1), encoded by WP_013237929.1.
- Alpha-D-Ribose 5-phosphate <-> D-Ribulose 5-phosphate in the cytosol. Ribose-5-phosphate isomerase (EC 5.3.1.6), encoded by WP_013236921.1.

Genes: WP_023163072.1, WP_023163155.1, WP_013239510.1, WP_023162509.1, WP_023163071.1, WP_013237007.1, WP_013239227.1, WP_013237929.1, WP_013236921.1, WP_013239244.1, WP_013240561.1, WP_013236989.1, WP_023162599.1, WP_013239230.1, WP_013239231.1